# Arginine biosynthesis - Carnobacterium sp. 17-4
KEGG pathway crn00220
Organism: Carnobacterium sp. 17-4 (Prokaryotes > Bacteria > Bacilli > Carnobacterium)
Derived from the reference map by orthology, which does not show that the pathway is active here.
Class: Metabolism > Amino acid metabolism

Ornithine biosynthesis, glutamate => ornithine (module M00028, complete in this genome)
(1) L-Glutamate => N-Acetyl-L-glutamate. Acetyl-CoA + L-Glutamate <=> CoA + N-Acetyl-L-glutamate (R00259, EC 2.3.1.1). Catalysed by glutamate N-acetyltransferase / amino-acid N-acetyltransferase: argJ (CAR_c04190).
(2) N-Acetyl-L-glutamate => N-Acetyl-L-glutamate 5-phosphate. ATP + N-Acetyl-L-glutamate <=> ADP + N-Acetyl-L-glutamate 5-phosphate (R02649, EC 2.7.2.8). Catalysed by acetylglutamate kinase: argB (CAR_c04200).
(3) N-Acetyl-L-glutamate 5-phosphate => N-Acetyl-L-glutamate 5-semialdehyde. N-Acetyl-L-glutamate 5-semialdehyde + Orthophosphate + NADP+ <=> N-Acetyl-L-glutamate 5-phosphate + NADPH + H+ (R03443, EC 1.2.1.38). Catalysed by N-acetyl-gamma-glutamyl-phosphate reductase: argC (CAR_c04180).
(4) N-Acetyl-L-glutamate 5-semialdehyde => N-Acetylornithine. N-Acetylornithine + 2-Oxoglutarate <=> N-Acetyl-L-glutamate 5-semialdehyde + L-Glutamate (R02283, EC 2.6.1.11). Catalysed by acetylornithine/N-succinyldiaminopimelate aminotransferase: argD (CAR_c04210).
(5) N-Acetylornithine <=> L-Ornithine. N-Acetylornithine + L-Glutamate <=> L-Ornithine + N-Acetyl-L-glutamate (R02282, EC 2.3.1.35). Catalysed by glutamate N-acetyltransferase / amino-acid N-acetyltransferase: argJ.

Arginine biosynthesis, ornithine => arginine (module M00844, complete in this genome)
(1) Carbamoyl phosphate + L-Ornithine => L-Citrulline. Carbamoyl phosphate + L-Ornithine <=> Orthophosphate + L-Citrulline (R01398, EC 2.1.3.3). Catalysed by ornithine carbamoyltransferase: argF (CAR_c04220), arcB (CAR_c19660).
(2) L-Citrulline + L-Aspartate => N-(L-Arginino)succinate. ATP + L-Citrulline + L-Aspartate <=> AMP + Diphosphate + N-(L-Arginino)succinate (R01954, EC 6.3.4.5). Catalysed by argininosuccinate synthase: argG (CAR_c10940).
(3) N-(L-Arginino)succinate => L-Arginine + Fumarate. N-(L-Arginino)succinate <=> Fumarate + L-Arginine (R01086, EC 4.3.2.1). Catalysed by argininosuccinate lyase: argH (CAR_c10950).

Ornithine-ammonia cycle (module M00978, partly present)
(1) Ammonia => L-Glutamine. ATP + L-Glutamate + Ammonia <=> ADP + Orthophosphate + L-Glutamine (R00253, EC 6.3.1.2). Catalysed by glutamine synthetase: glnA1 (CAR_c13090), glnA2 (CAR_c13110).
(2) L-Glutamine => Carbamoyl phosphate. 2 ATP + L-Glutamine + HCO3- + H2O <=> 2 ADP + Orthophosphate + L-Glutamate + Carbamoyl phosphate (R00575, EC 6.3.5.5). Catalysed by carbamoyl-phosphate synthase large subunit: carB (CAR_c12150); carbamoyl-phosphate synthase small subunit: carA (CAR_c12140).
(3) Carbamoyl phosphate => L-Citrulline. Reaction R01398 (argF, arcB), as in step 1 of module M00844.
(4) L-Citrulline => N-(L-Arginino)succinate. Reaction R01954 (argG), as in step 2 of module M00844.
(5) N-(L-Arginino)succinate => L-Arginine. Reaction R01086 (argH), as in step 3 of module M00844.
(6) L-Arginine => CO2 + Ammonia. Reaction R13308. No gene is listed for this step.

Further reactions
  Ammonia <=> Carbamoyl phosphate. ATP + Ammonia + HCO3- <=> ADP + Carbamoyl phosphate + H2O (R00150, EC 2.7.2.2). Catalysed by carbamate kinase: cpkA (CAR_c17700), arcC (CAR_c19640).
  L-Glutamate <=> Ammonia. L-Glutamate + NADP+ + H2O <=> 2-Oxoglutarate + Ammonia + NADPH + H+ (R00248, EC 1.4.1.4). Catalysed by glutamate dehydrogenase (NADP+): gudB (CAR_c09170).
  L-Arginine <=> L-Citrulline. L-Arginine + H2O <=> L-Citrulline + Ammonia (R00552, EC 3.5.3.6). Catalysed by arginine deiminase: ykgA (CAR_c19670).
  L-Glutamine => Ammonia. L-Glutamine + H2O <=> L-Glutamate + Ammonia (R00256, EC 3.5.1.2, 6.3.5.5). Catalysed by carbamoyl-phosphate synthase large subunit: carB; carbamoyl-phosphate synthase small subunit: carA; phosphoribosylformylglycinamidine synthase subunit PurQ / glutaminase: purQ (CAR_c23820).

Modules complete in this genome
  Ornithine biosynthesis, glutamate => ornithine (M00028)
  Arginine biosynthesis, ornithine => arginine (M00844)
